Organism: Oropetium thomaeum
Source: MapMan bin assignment (PLAZA 5.0)

Genes assigned to this bin (2):
- Ot_Chr10_g16868
- Ot_Chr1_g25718

MapMan bin: Vesicle trafficking > ER export trafficking > Coat protein II (COPII) coatomer machinery > coat protein recruiting > Sar1-GTPase-regulating protein (Sec16)
Identifier: 22.1.1.2.3
Parent bin: Vesicle trafficking > ER export trafficking > Coat protein II (COPII) coatomer machinery > coat protein recruiting
